Homologous recombination - Drosophila willistoni
KEGG pathway dwi03440
Organism: Drosophila willistoni (Eukaryotes > Animals > Insects > Diptera)
Derived from the reference map by orthology, which does not show that the pathway is active here.
Class: Genetic Information Processing > Replication and repair

Interactions and regulation (reference wiring, genes placed by orthology):
* rad50 binds mre11.
* rad50 is linked to 6645293 [NBN] (relation type not given).

Genes:
* mtSSB (6650438): single-stranded DNA-binding protein, mitochondrial [K03111]
* rad50 (6638167): DNA repair protein RAD50 [K10866; EC 3.6.-.-]
* mre11 (6646585): double-strand break repair protein MRE11 [K10865]
* 6645293: nibrin [K10867]
* tefu (6651745): serine/threonine-protein kinase ATM [K04728; EC 2.7.11.1]
* mus101 (6644741): DNA topoisomerase 2-binding protein 1-A [K10728]
* Sem1 (6644222): probable 26S proteasome complex subunit sem1 [K10881]
* RpA-70 (6648181): replication protein A 70 kDa DNA-binding subunit [K07466]
* RPA2 (6643809): replication protein A 32 kDa subunit [K10739]
* RPA3 (6649267): replication protein A 14 kDa subunit B [K10740]
* spn-A (6650611): DNA repair protein Rad51 homolog [K04482]
* 6651600: DNA repair protein RAD51 homolog 3 isoform X2 [K10870]
* Rad51D (6652160): DNA repair protein RAD51 homolog 4 [K10871]
* 6647758: DNA repair protein XRCC3 [K10880]
* okr (6642593): DNA repair and recombination protein RAD54-like [K10875; EC 5.6.2.-]
* PolD1 (6646501): DNA polymerase delta catalytic subunit [K02327; EC 2.7.7.7]
* PolD2 (6643148): DNA polymerase delta subunit 2 [K02328]
* PolD3 (6643481): DNA polymerase delta subunit 3 [K03504]
* Blm (6650079): Bloom syndrome protein homolog [K10901; EC 5.6.2.4]
* Top3alpha (6643578): DNA topoisomerase 3-alpha [K03165; EC 5.6.2.1]
* Top3beta (6648625): DNA topoisomerase 3-beta [K03165; EC 5.6.2.1]
* mus81 (6648899): crossover junction endonuclease MUS81 [K08991; EC 3.1.22.-]
* mms4 (6639674): uncharacterized protein LOC6639674 isoform X2 [K10882; EC 3.1.22.-]
